Lipid IV(A) biosynthesis in Nitratireductor basaltis

Class: Glycolipid biosynthesis. Proteins placed by automatic annotation (unreviewed entries).

Sub-pathway: lipid IV(A) from (3R)-3-hydroxytetradecanoyl-[acyl-carrier-protein] and UDP-N-acetyl-alpha-D-glucosamine
Step 1 of 6: acyl-[acyl-carrier-protein]--UDP-N-acetylglucosamine O-acyltransferase (EC 2.3.1.129). Genes: lpxA (EL18_01212, A0A084UB46)
  a (3R)-hydroxyacyl-[ACP] + UDP-N-acetyl-alpha-D-glucosamine = a UDP-3-O-[(3R)-3-hydroxyacyl]-N-acetyl-alpha-D-glucosamine + holo-[ACP] [RHEA:67812]
Step 2 of 6: UDP-3-O-acyl-N-acetylglucosamine deacetylase (EC 3.5.1.108). Genes: lpxC (EL18_00719, A0A084U9R6)
  a UDP-3-O-[(3R)-3-hydroxyacyl]-N-acetyl-alpha-D-glucosamine + H2O = a UDP-3-O-[(3R)-3-hydroxyacyl]-alpha-D-glucosamine + acetate [RHEA:67816]
Step 6 of 6: tetraacyldisaccharide 4'-kinase (EC 2.7.1.130). Genes: lpxK (EL18_01972, A0A084UD95)
  a lipid A disaccharide + ATP = a lipid IVA + ADP + H(+) [RHEA:67840]
